Organism: Cicer arietinum ICC4958
Source: Carietinum_icc4958Cyc enzyme list, placed on PMN pathways by enzyme name (computationally predicted pathway/genome database)

Reactions in order:
1. (3S)-2,3-epoxy-2,3-dihydrosqualene => α-amyrin (EC 5.4.99.40)
   enzyme: alpha-amyrin synthase, encoded by Ca_19352

Genes (1): Ca_19352

The pathway described above is: α-amyrin biosynthesis

Identifier: PWY-5377
Pathway class: Triterpenoid Biosynthesis
Evidence in the reference record: experimental
References: PMID 11247608

Summary (from the reference record of this pathway):
Thousands of nonsteroidal triterpenes have been identified, though functions for specific compounds remain to be determined. The triterpene α-amyrin is synthesized from oxidosqualene by a multifunctional 2,3-oxidosqualene-triterpene cyclase, β-amyrin synthase. This enzyme catalyzes the cyclization, rearrangement and deprotonation of oxidosqualene to simultaneously form the triterpene compounds α-amyrin, β-amyrin, and lupeol[PMID 11247608].
